A KEGG organism pathway
Organism: Azospirillum thiophilum (Prokaryotes > Bacteria > Alphaproteobacteria > Azospirillum)
The steps and any description are KEGG's general ones. This genome's genes are matched to them by orthology.

[Reactions]
2-Hydroxy-2,4-pentadienoate => 4-Hydroxy-2-oxopentanoate. 2-Hydroxy-2,4-pentadienoate + H2O <=> 4-Hydroxy-2-oxopentanoate (R02601, EC 4.2.1.80). Catalysed by 2-keto-4-pentenoate hydratase: AL072_29115.
2-Hydroxymuconate <=> gamma-Oxalocrotonate (R03966, EC 5.3.2.6). Catalysed by 4-oxalocrotonate tautomerase: AL072_12225.

This pathway is Dioxin degradation - Azospirillum thiophilum.
KEGG pathway ati00621
Class: Metabolism > Xenobiotics biodegradation and metabolism
